Riboflavin metabolism in Drosophila sechellia
Subsystem of Path2Models BMID000000140792, a genome-scale metabolic model of Drosophila sechellia. It holds 4 reactions and 7 genes.
The model assigns no subsystems; reactions are grouped by the KEGG pathway of their KEGG reaction, so a group may be only a fragment of its pathway. Arrows are two-way because the pipeline did not curate directions.

reaction | equation | compartment | EC | gene rule | PMID
MNXR55426_i: ATP:FMN adenylyltransferase | H(+) + ATP + flavin mononucleotide ⇌ diphosphate(3-) + FAD | intracellular | 2.7.7.2 | Flad2 or Flad1 | -
MNXR54973_i: riboflavin-5-phosphate phosphohydrolase (acid optimum) | H2O + flavin mononucleotide ⇌ riboflavin + phosphate | intracellular | 3.1.3.-, 3.1.3.2 | Acph-1 or primo-2 or primo-1 or LOC6607348 | -
MNXR55877_i: ATP:riboflavin 5'-phosphotransferase | H(+) + flavin mononucleotide + ADP ⇌ riboflavin + ATP | intracellular | 2.7.1.26 | Rfk | -
MNXR57281_i: CTP:riboflavin 5'-phosphotransferase | H(+) + CDP + flavin mononucleotide ⇌ riboflavin + CTP(3-) | intracellular | 2.7.1.161 | Rfk | -

Genes: Flad2, Flad1, Acph-1, primo-2, primo-1, LOC6607348, Rfk